# Fatty acid elongation - Pediculus humanus corporis (human body louse)
KEGG pathway phu00062
Organism: Pediculus humanus corporis (human body louse) (Eukaryotes > Animals > Insects > other Insecta)
Projected from a reference pathway through KEGG orthologs, so not all of it need apply to this organism.
Class: Metabolism > Lipid metabolism

Fatty acid elongation in mitochondria (module M00085, complete in this genome):
1) Acyl-CoA + Acetyl-CoA => 3-Oxoacyl-CoA. Acyl-CoA + Acetyl-CoA <=> CoA + 3-Oxoacyl-CoA (R00391, EC 2.3.1.16). Catalysed by acetyl-CoA acyltransferase 2: Phum_PHUM043260; acetyl-CoA acyltransferase: Phum_PHUM204290.
2) 3-Oxoacyl-CoA <=> (3S)-3-Hydroxyacyl-CoA. (3S)-3-Hydroxyacyl-CoA + NAD+ <=> 3-Oxoacyl-CoA + NADH + H+ (R01778, EC 1.1.1.211, 1.1.1.35). Catalysed by 3-hydroxyacyl-CoA dehydrogenase: Phum_PHUM268940; enoyl-CoA hydratase / long-chain 3-hydroxyacyl-CoA dehydrogenase: Phum_PHUM238600.
3) (3S)-3-Hydroxyacyl-CoA <=> trans-2,3-Dehydroacyl-CoA. (3S)-3-Hydroxyacyl-CoA <=> trans-2,3-Dehydroacyl-CoA + H2O (R02685, EC 4.2.1.17). Catalysed by enoyl-CoA hydratase: Phum_PHUM328140; enoyl-CoA hydratase / long-chain 3-hydroxyacyl-CoA dehydrogenase: Phum_PHUM238600.
4) trans-2,3-Dehydroacyl-CoA => Acyl-CoA. Acyl-CoA + NADP+ <=> trans-2,3-Dehydroacyl-CoA + NADPH + H+ (R07162, EC 1.3.1.38). Catalysed by mitochondrial enoyl-[acyl-carrier protein] reductase / trans-2-enoyl-CoA reductase: Phum_PHUM127430.
5) From the substrate of step 1: Butanoyl-CoA + Acetyl-CoA => 3-Oxohexanoyl-CoA. Acetyl-CoA + Butanoyl-CoA <=> CoA + 3-Oxohexanoyl-CoA (R01177, EC 2.3.1.16). Catalysed by acetyl-CoA acyltransferase 2: Phum_PHUM043260; acetyl-CoA acyltransferase: Phum_PHUM204290.
6) 3-Oxohexanoyl-CoA <=> (S)-Hydroxyhexanoyl-CoA. (S)-Hydroxyhexanoyl-CoA + NAD+ <=> 3-Oxohexanoyl-CoA + NADH + H+ (R04748, EC 1.1.1.211, 1.1.1.35). Catalysed by 3-hydroxyacyl-CoA dehydrogenase: Phum_PHUM268940; enoyl-CoA hydratase / long-chain 3-hydroxyacyl-CoA dehydrogenase: Phum_PHUM238600.
7) (S)-Hydroxyhexanoyl-CoA <=> trans-Hex-2-enoyl-CoA. (S)-Hydroxyhexanoyl-CoA <=> trans-Hex-2-enoyl-CoA + H2O (R04749, EC 4.2.1.17). Catalysed by enoyl-CoA hydratase: Phum_PHUM328140; enoyl-CoA hydratase / long-chain 3-hydroxyacyl-CoA dehydrogenase: Phum_PHUM238600.
8) trans-Hex-2-enoyl-CoA => Hexanoyl-CoA. trans-Hex-2-enoyl-CoA + NADPH + H+ <=> Hexanoyl-CoA + NADP+ (R06985, EC 1.3.1.38). Catalysed by mitochondrial enoyl-[acyl-carrier protein] reductase / trans-2-enoyl-CoA reductase: Phum_PHUM127430.
9) Hexanoyl-CoA + Acetyl-CoA => 3-Oxooctanoyl-CoA. Hexanoyl-CoA + Acetyl-CoA <=> CoA + 3-Oxooctanoyl-CoA (R04747, EC 2.3.1.16). Catalysed by acetyl-CoA acyltransferase 2: Phum_PHUM043260; acetyl-CoA acyltransferase: Phum_PHUM204290.
10) 3-Oxooctanoyl-CoA <=> (S)-3-Hydroxyoctanoyl-CoA. (S)-3-Hydroxyoctanoyl-CoA + NAD+ <=> 3-Oxooctanoyl-CoA + NADH + H+ (R04745, EC 1.1.1.211, 1.1.1.35). Catalysed by 3-hydroxyacyl-CoA dehydrogenase: Phum_PHUM268940; enoyl-CoA hydratase / long-chain 3-hydroxyacyl-CoA dehydrogenase: Phum_PHUM238600.
11) (S)-3-Hydroxyoctanoyl-CoA <=> trans-Oct-2-enoyl-CoA. (S)-3-Hydroxyoctanoyl-CoA <=> trans-Oct-2-enoyl-CoA + H2O (R04746, EC 4.2.1.17). Catalysed by enoyl-CoA hydratase: Phum_PHUM328140; enoyl-CoA hydratase / long-chain 3-hydroxyacyl-CoA dehydrogenase: Phum_PHUM238600.
12) trans-Oct-2-enoyl-CoA => Octanoyl-CoA. Octanoyl-CoA + NADP+ <=> trans-Oct-2-enoyl-CoA + NADPH + H+ (R03776, EC 1.3.1.38). Catalysed by mitochondrial enoyl-[acyl-carrier protein] reductase / trans-2-enoyl-CoA reductase: Phum_PHUM127430.
13) Octanoyl-CoA + Acetyl-CoA => 3-Oxodecanoyl-CoA. Octanoyl-CoA + Acetyl-CoA <=> CoA + 3-Oxodecanoyl-CoA (R03778, EC 2.3.1.16). Catalysed by acetyl-CoA acyltransferase 2: Phum_PHUM043260; acetyl-CoA acyltransferase: Phum_PHUM204290.
14) 3-Oxodecanoyl-CoA <=> (S)-Hydroxydecanoyl-CoA. (S)-Hydroxydecanoyl-CoA + NAD+ <=> 3-Oxodecanoyl-CoA + NADH + H+ (R04743, EC 1.1.1.211, 1.1.1.35). Catalysed by 3-hydroxyacyl-CoA dehydrogenase: Phum_PHUM268940; enoyl-CoA hydratase / long-chain 3-hydroxyacyl-CoA dehydrogenase: Phum_PHUM238600.
15) (S)-Hydroxydecanoyl-CoA <=> trans-Dec-2-enoyl-CoA. (S)-Hydroxydecanoyl-CoA <=> trans-Dec-2-enoyl-CoA + H2O (R04744, EC 4.2.1.17). Catalysed by enoyl-CoA hydratase: Phum_PHUM328140; enoyl-CoA hydratase / long-chain 3-hydroxyacyl-CoA dehydrogenase: Phum_PHUM238600.
16) trans-Dec-2-enoyl-CoA => Decanoyl-CoA. Decanoyl-CoA + NADP+ <=> trans-Dec-2-enoyl-CoA + NADPH + H+ (R04753, EC 1.3.1.38). Catalysed by mitochondrial enoyl-[acyl-carrier protein] reductase / trans-2-enoyl-CoA reductase: Phum_PHUM127430.
17) Decanoyl-CoA + Acetyl-CoA => 3-Oxododecanoyl-CoA. Decanoyl-CoA + Acetyl-CoA <=> CoA + 3-Oxododecanoyl-CoA (R04742, EC 2.3.1.16). Catalysed by acetyl-CoA acyltransferase 2: Phum_PHUM043260; acetyl-CoA acyltransferase: Phum_PHUM204290.
18) 3-Oxododecanoyl-CoA <=> (S)-3-Hydroxydodecanoyl-CoA. (S)-3-Hydroxydodecanoyl-CoA + NAD+ <=> 3-Oxododecanoyl-CoA + NADH + H+ (R04741, EC 1.1.1.211, 1.1.1.35). Catalysed by 3-hydroxyacyl-CoA dehydrogenase: Phum_PHUM268940; enoyl-CoA hydratase / long-chain 3-hydroxyacyl-CoA dehydrogenase: Phum_PHUM238600.
19) (S)-3-Hydroxydodecanoyl-CoA <=> 2-trans-Dodecenoyl-CoA. (S)-3-Hydroxydodecanoyl-CoA <=> 2-trans-Dodecenoyl-CoA + H2O (R04170, EC 4.2.1.17). Catalysed by enoyl-CoA hydratase: Phum_PHUM328140; enoyl-CoA hydratase / long-chain 3-hydroxyacyl-CoA dehydrogenase: Phum_PHUM238600.
20) 2-trans-Dodecenoyl-CoA => Lauroyl-CoA. Lauroyl-CoA + NADP+ <=> 2-trans-Dodecenoyl-CoA + NADPH + H+ (R03856, EC 1.3.1.38). Catalysed by mitochondrial enoyl-[acyl-carrier protein] reductase / trans-2-enoyl-CoA reductase: Phum_PHUM127430.
21) Lauroyl-CoA + Acetyl-CoA => 3-Oxotetradecanoyl-CoA. Lauroyl-CoA + Acetyl-CoA <=> CoA + 3-Oxotetradecanoyl-CoA (R03858, EC 2.3.1.16). Catalysed by acetyl-CoA acyltransferase 2: Phum_PHUM043260; acetyl-CoA acyltransferase: Phum_PHUM204290.
22) 3-Oxotetradecanoyl-CoA <=> (S)-3-Hydroxytetradecanoyl-CoA. (S)-3-Hydroxytetradecanoyl-CoA + NAD+ <=> 3-Oxotetradecanoyl-CoA + NADH (R04739, EC 1.1.1.211, 1.1.1.35). Catalysed by 3-hydroxyacyl-CoA dehydrogenase: Phum_PHUM268940; enoyl-CoA hydratase / long-chain 3-hydroxyacyl-CoA dehydrogenase: Phum_PHUM238600.
23) (S)-3-Hydroxytetradecanoyl-CoA <=> trans-Tetradec-2-enoyl-CoA. (S)-3-Hydroxytetradecanoyl-CoA <=> trans-Tetradec-2-enoyl-CoA + H2O (R04740, EC 4.2.1.17). Catalysed by enoyl-CoA hydratase: Phum_PHUM328140; enoyl-CoA hydratase / long-chain 3-hydroxyacyl-CoA dehydrogenase: Phum_PHUM238600.
24) trans-Tetradec-2-enoyl-CoA => Tetradecanoyl-CoA. Tetradecanoyl-CoA + NADP+ <=> trans-Tetradec-2-enoyl-CoA + NADPH + H+ (R03989, EC 1.3.1.38). Catalysed by mitochondrial enoyl-[acyl-carrier protein] reductase / trans-2-enoyl-CoA reductase: Phum_PHUM127430.
25) Tetradecanoyl-CoA + Acetyl-CoA => 3-Oxopalmitoyl-CoA. Tetradecanoyl-CoA + Acetyl-CoA <=> CoA + 3-Oxopalmitoyl-CoA (R03991, EC 2.3.1.16). Catalysed by acetyl-CoA acyltransferase 2: Phum_PHUM043260; acetyl-CoA acyltransferase: Phum_PHUM204290.
26) 3-Oxopalmitoyl-CoA <=> (S)-3-Hydroxyhexadecanoyl-CoA. (S)-3-Hydroxyhexadecanoyl-CoA + NAD+ <=> 3-Oxopalmitoyl-CoA + NADH + H+ (R04737, EC 1.1.1.211, 1.1.1.35). Catalysed by 3-hydroxyacyl-CoA dehydrogenase: Phum_PHUM268940; enoyl-CoA hydratase / long-chain 3-hydroxyacyl-CoA dehydrogenase: Phum_PHUM238600.
27) (S)-3-Hydroxyhexadecanoyl-CoA <=> trans-Hexadec-2-enoyl-CoA. (S)-3-Hydroxyhexadecanoyl-CoA <=> trans-Hexadec-2-enoyl-CoA + H2O (R04738, EC 4.2.1.17). Catalysed by enoyl-CoA hydratase: Phum_PHUM328140; enoyl-CoA hydratase / long-chain 3-hydroxyacyl-CoA dehydrogenase: Phum_PHUM238600.
28) trans-Hexadec-2-enoyl-CoA => Palmitoyl-CoA. Palmitoyl-CoA + NADP+ <=> trans-Hexadec-2-enoyl-CoA + NADPH + H+ (R01278, EC 1.3.1.38). Catalysed by mitochondrial enoyl-[acyl-carrier protein] reductase / trans-2-enoyl-CoA reductase: Phum_PHUM127430.

Further reactions:
* Palmitoyl-CoA => Hexadecanoic acid. Palmitoyl-CoA + H2O <=> CoA + Hexadecanoic acid (R01274, EC 3.1.2.22). Catalysed by palmitoyl-protein thioesterase: Phum_PHUM566810, Phum_PHUM164350.
* Malonyl-CoA + Very-long-chain acyl-CoA => Very-long-chain 3-oxoacyl-CoA. Very-long-chain acyl-CoA + Malonyl-CoA <=> Very-long-chain 3-oxoacyl-CoA + CO2 + CoA (R10825, EC 2.3.1.199). Catalysed by elongation of very long chain fatty acids protein 6: Phum_PHUM601890; elongation of very long chain fatty acids protein 4: Phum_PHUM336650, Phum_PHUM432430; elongation of very long chain fatty acids protein 7: Phum_PHUM381320, Phum_PHUM047430, Phum_PHUM576950, Phum_PHUM047320, Phum_PHUM381330.
* Very-long-chain 3-oxoacyl-CoA => Very-long-chain (3R)-3-hydroxyacyl-CoA. Very-long-chain (3R)-3-hydroxyacyl-CoA + NADP+ <=> Very-long-chain 3-oxoacyl-CoA + NADPH + H+ (R10826, EC 1.1.1.330). Catalysed by 17beta-estradiol 17-dehydrogenase / very-long-chain 3-oxoacyl-CoA reductase: Phum_PHUM004100, Phum_PHUM527040, Phum_PHUM286730.
* Very-long-chain (3R)-3-hydroxyacyl-CoA => Very-long-chain trans-2,3-dehydroacyl-CoA. Very-long-chain (3R)-3-hydroxyacyl-CoA <=> Very-long-chain trans-2,3-dehydroacyl-CoA + H2O (R10827, EC 4.2.1.134). Catalysed by very-long-chain (3R)-3-hydroxyacyl-CoA dehydratase: Phum_PHUM075720, Phum_PHUM307650.
* Very-long-chain trans-2,3-dehydroacyl-CoA => Long-chain acyl-CoA. Very-long-chain acyl-CoA + NADP+ <=> Very-long-chain trans-2,3-dehydroacyl-CoA + NADPH + H+ (R10828, EC 1.3.1.93). Catalysed by very-long-chain enoyl-CoA reductase: Phum_PHUM037790.

Modules complete in this genome:
* Fatty acid elongation in endoplasmic reticulum (M00415)
* Fatty acid elongation in mitochondria (M00085)
